Organism: Pseudomonas graminis. Proteins placed by automatic annotation (unreviewed entries).

Sub-pathway: 1-deoxy-D-xylulose 5-phosphate from D-glyceraldehyde 3-phosphate and pyruvate
Step 1 of 1: 1-deoxy-D-xylulose-5-phosphate synthase (EC 2.2.1.7). Genes: dxs (FX982_00984, A0A6M8MSC3)
  D-glyceraldehyde 3-phosphate + pyruvate + H(+) = 1-deoxy-D-xylulose 5-phosphate + CO2 [RHEA:12605]

Pathway: 1-deoxy-D-xylulose 5-phosphate biosynthesis (metabolic intermediate biosynthesis) in Pseudomonas graminis.
